FoF1-type ATP synthase in Halothece sp. PCC 7418

Genome GCF_000317635.1 (Cyanobacteriota); 10 of 12 orthologous groups present.

- AtpA, FoF1-type ATP synthase, alpha subunit (COG0056; EC 7.1.2.2): PCC7418_RS02150 (WP_015224533.1, 505 aa), PCC7418_RS12430 (WP_015226541.1, 514 aa)
  ATP + H2O + 4 H(+)(in) = ADP + phosphate + 5 H(+)(out)
- AtpD, FoF1-type ATP synthase, beta subunit (COG0055; EC 7.1.2.2): PCC7418_RS09745 (WP_015226007.1, 484 aa), PCC7418_RS12465 (WP_015226548.1, 470 aa)
  ATP + H2O + 4 H(+)(in) = ADP + phosphate + 5 H(+)(out)
- AtpG, FoF1-type ATP synthase, gamma subunit (COG0224; EC 7.1.2.2): PCC7418_RS02155 (WP_015224534.1, 317 aa), PCC7418_RS12425 (WP_015226540.1, 303 aa)
  ATP + H2O + 4 H(+)(in) = ADP + phosphate + 5 H(+)(out)
- AtpH, FoF1-type ATP synthase, delta subunit (COG0712; EC 7.1.2.2): PCC7418_RS02145 (WP_015224532.1, 187 aa)
  ATP + H2O + 4 H(+)(in) = ADP + phosphate + 5 H(+)(out)
- AtpC, FoF1-type ATP synthase, epsilon subunit (COG0355; EC 7.1.2.2): PCC7418_RS09750 (WP_015226008.1, 138 aa), PCC7418_RS12460 (WP_015226547.1, 128 aa)
  ATP + H2O + 4 H(+)(in) = ADP + phosphate + 5 H(+)(out)
- AtpB, FoF1-type ATP synthase, membrane subunit a (COG0356; EC 7.1.2.2): PCC7418_RS02125 (WP_015224528.1, 248 aa), PCC7418_RS12445 (WP_015226544.1, 232 aa)
  ATP + H2O + 4 H(+)(in) = ADP + phosphate + 5 H(+)(out)
- AtpF, FoF1-type ATP synthase, membrane subunit b or b' (COG0711; EC 7.1.2.2): PCC7418_RS02135 (WP_015224530.1, 164 aa), PCC7418_RS02140 (WP_015224531.1, 180 aa), PCC7418_RS12435 (WP_015226542.1, 256 aa)
  ATP + H2O + 4 H(+)(in) = ADP + phosphate + 5 H(+)(out)
- AtpE, FoF1-type ATP synthase, membrane subunit c/Archaeal/vacuolar-type H+-ATPase, subunit K (COG0636; EC 7.1.2.2): PCC7418_RS02130 (WP_015224529.1, 81 aa), PCC7418_RS12440 (WP_213059412.1, 96 aa)
  ATP + H2O + 4 H(+)(in) = ADP + phosphate + 5 H(+)(out)
- Atp1, FoF1-type ATP synthase subunit Atp1, cyanobacterial family (COG5756; EC 7.1.2.2): PCC7418_RS02120 (WP_051030574.1, 119 aa)
  ATP + H2O + 4 H(+)(in) = ADP + phosphate + 5 H(+)(out)
- AtpR, Na+-translocating membrane ATPase (N-ATPase) assembly subunit AtpR (COG5757; EC 7.1.2.2): PCC7418_RS12450 (WP_015226545.1, 96 aa)
  ATP + H2O + 4 H(+)(in) = ADP + phosphate + 5 H(+)(out)
Not found in this genome: AtpI (COG3312), AtpZ (COG5336)
